L-valine biosynthesis in Ahniella affigens

Class: Amino-acid biosynthesis. Proteins placed by automatic annotation (unreviewed entries).

Sub-pathway: L-valine from pyruvate
Step 1 of 4: acetolactate synthase (EC 2.2.1.6). Genes: C7S18_12660 (A0A2P1PT44)
  2 pyruvate + H(+) = (2S)-2-acetolactate + CO2 [RHEA:25249]
Step 2 of 4: ketol-acid reductoisomerase (NADP(+)) (EC 1.1.1.86); ketol-acid reductoisomerase [NAD(P)(+)] (EC 1.1.1.383). Genes: ilvC (C7S18_12655, A0A2P1PT58)
  (2R)-2,3-dihydroxy-3-methylbutanoate + NADP(+) = (2S)-2-acetolactate + NADPH + H(+) [RHEA:22068]
  (2R,3R)-2,3-dihydroxy-3-methylpentanoate + NADP(+) = (S)-2-ethyl-2-hydroxy-3-oxobutanoate + NADPH + H(+) [RHEA:13493]
Step 3 of 4: dihydroxy-acid dehydratase (EC 4.2.1.9). Genes: ilvD (C7S18_12650, A0A2P1PT26)
  (2R,3R)-2,3-dihydroxy-3-methylpentanoate = (S)-3-methyl-2-oxopentanoate + H2O [RHEA:27694]
  (2R)-2,3-dihydroxy-3-methylbutanoate = 3-methyl-2-oxobutanoate + H2O [RHEA:24809]
Step 4 of 4: branched-chain-amino-acid transaminase (EC 2.6.1.42). Genes: ilvE (C7S18_01805, A0A2P1PMF0), ilvE (C7S18_12670, A0A2P1PT31)
  L-leucine + 2-oxoglutarate = 4-methyl-2-oxopentanoate + L-glutamate [RHEA:18321]
  L-valine + 2-oxoglutarate = 3-methyl-2-oxobutanoate + L-glutamate [RHEA:24813]
  L-isoleucine + 2-oxoglutarate = (S)-3-methyl-2-oxopentanoate + L-glutamate [RHEA:24801]
